# Matn2
Organism: Mus musculus (translated from human by orthology)
Identifier: O08746
Protein name: Matrilin-2

Regulation collected from pathway and interaction resources:
- Atm (Serine-protein kinase ATM) acts on Matn2 [SPIKE; PMID 17525332]
- Ar (Androgen receptor) regulates transcription of Matn2 [HTRIdb; PMID 20610535]
- Binding partners, no direction known: Atxn1 [HPRD, SPIKE; PMID 16713569]; Col1a1 [HPRD, SPIKE; PMID 12180907, 16713569]; Col4a1 [HPRD, SPIKE; PMID 12180907, 16713569]; Col4a2 [HPRD, SPIKE; PMID 12180907, 16713569]; Col4a3 [HPRD, SPIKE; PMID 12180907, 16713569]; Col4a4 [HPRD, SPIKE; PMID 12180907, 16713569]; Col4a5 [HPRD, SPIKE; PMID 12180907, 16713569]; Col4a6 [HPRD, SPIKE; PMID 12180907, 16713569]; Fbn2 [HPRD, SPIKE; PMID 12180907, 16713569]; Fn1 [HPRD, SPIKE; PMID 12180907, 16713569]; Matn1 [HPRD, SPIKE; PMID 11896063, 16713569]; Matn4 [HPRD, SPIKE; PMID 11896063, 16713569]